MapMan bin: Photosynthesis > photophosphorylation > photosystem I > PS-I complex > component PsaH
Species: Brachypodium distachyon
Database: MapMan bin assignment (PLAZA 5.0)
Identifier: 1.1.4.2.8
Parent bin: Photosynthesis > photophosphorylation > photosystem I > PS-I complex

Genes assigned to this bin (1):
- LOC100826849 (photosystem I reaction center subunit VI, chloroplastic)
